indole-3-acetate biosynthesis I

Organism: Zea mays Ms71
Source: MaizeGDB_E2P2_Ms71 E2P2 pathway table (computationally predicted pathway/genome database)

Reactions in order:
1. L-tryptophan + pyruvate <=> L-alanine + (indol-3-yl)pyruvate (EC 2.6.1.99; RXN-10139)
   enzyme: L-tryptophan--pyruvate aminotransferase, encoded by Zm00035ab125900, Zm00035ab153720, Zm00035ab350110
2. (indol-3-yl)pyruvate + NADPH + dioxygen + H+ => (indol-3-yl)acetate + CO2 + NADP+ + H2O (EC 1.14.13.168; RXNDQC-2)
   enzyme: indole-3-pyruvate monooxygenase, encoded by Zm00035ab005080, Zm00035ab031450, Zm00035ab032260, Zm00035ab091900, Zm00035ab099310, Zm00035ab100440, Zm00035ab122920, Zm00035ab139910, Zm00035ab163620, Zm00035ab173890, Zm00035ab173900, Zm00035ab173910, Zm00035ab173920, Zm00035ab173930, Zm00035ab173940, Zm00035ab185330, Zm00035ab273750, Zm00035ab317680, Zm00035ab346070, Zm00035ab375620, Zm00035ab411050, Zm00035ab424600, Zm00035ab436050

Genes (26): Zm00035ab125900, Zm00035ab153720, Zm00035ab350110, Zm00035ab005080, Zm00035ab031450, Zm00035ab032260, Zm00035ab091900, Zm00035ab099310, Zm00035ab100440, Zm00035ab122920, Zm00035ab139910, Zm00035ab163620, Zm00035ab173890, Zm00035ab173900, Zm00035ab173910, Zm00035ab173920, Zm00035ab173930, Zm00035ab173940, Zm00035ab185330, Zm00035ab273750, Zm00035ab317680, Zm00035ab346070, Zm00035ab375620, Zm00035ab411050, Zm00035ab424600, Zm00035ab436050

Identifier: PWYDQC-4
Synonyms: auxin biosynthesis; IPA auxin biosynthesis; IAA biosynthesis I; indole-3-acetic acid biosynthesis I
Pathway class: Auxin Biosynthesis
Evidence in the reference record: computational

Summary (from the reference record of this pathway):
The phytohormone family of auxins regulates many plant biological processes including cell division, elongation, differentiation, root initiation, tropic responses, flowering, fruit ripening, and senescence [PMID 15749753]. Indole-3-acetic acid (IAA) is the most abundant natural plant auxin. This is the main tryptophan-dependent pathway for auxin biosynthesis in Arabidopsis thaliana and most likely other plants as well [PMID 22025724, 22155950]. Prior to the work of [PMID 22025724], each of the 2 reactions in this pathway were believed to participate in separate tryptophan-dependent pathways for auxin synthesis, one involving indole-3-pyruvate (IPA) and one involving a tryptamine intermediate (see indole-3-acetate biosynthesis II for a diagram that integrates the various pathway that have been suggested for IAA biosynthesis). However, it has now been shown that both enzymes participate in a simple pathway that generates indole-3-acetate from L-tryptophan in two steps [PMID 22025724]. Studies of Arabidopsis mutants indicate that indole acetaldehyde, previously considered an intermediate in the conversion of IPA to IAA, is not formed [PMID 22025724]. The pathway has been confirmed in several ways, including expression of the Arabidopsis YUC2 protein in E coli [PMID 22025724]. Mutations in the orthologous maize genes spi1 and vt2 greatly reduce auxin levels and have severe phenotypes, indicating that this pathway is important in maize as well [PMID 18799737, 21335375]. Double spi1/vt2 mutants have the same reduction in auxin levels as the vt2 single mutant, supporting the conclusion that these genes function in the same pathway [PMID 21335375].
